pAo_NRRL_5589 (panAsp-GEM): Nucleotide salvage pathway
Organism: Aspergillus oryzae
59 reactions and 18 genes.

1. S-methyl-5-thioadenosine phosphorylase (r1118), EC 2.4.2.1
   deoxyinosine + phosphate ⇌ 2-deoxyribose 1-phosphate + hypoxanthine  (cytoplasm)
   Genes: cluster_3317

2. S-methyl-5-thioadenosine phosphorylase (r1121), EC 2.4.2.1
   hypoxanthine + D-ribose 1-phosphate ⇌ inosine + phosphate  (cytoplasm)
   Genes: cluster_3317

3. Adenosine kinase (r1149), EC 2.7.1.73
   ATP + inosine → ADP + IMP  (cytoplasm)
   Genes: cluster_11822

4. 5-nucleotidase (r1162), EC 3.1.3.5
   IMP + H2O → inosine + phosphate  (cytoplasm)
   Genes: cluster_847

5. Xanthine-guanine phosphoribosyltransferase (r1151), EC 2.4.2.8
   hypoxanthine + 5-phospho-alpha-D-ribose 1-diphosphate → IMP + diphosphate  (cytoplasm)
   Genes: cluster_14428

6. S-methyl-5-thioadenosine phosphorylase (r1119), EC 2.4.2.1
   deoxyadenosine + phosphate ⇌ adenine + 2-deoxyribose 1-phosphate  (cytoplasm)
   Genes: cluster_3317

7. Adenine phosphoribosyltransferase (r1114), EC 2.4.2.7
   adenine + 5-phospho-alpha-D-ribose 1-diphosphate → AMP + diphosphate  (cytoplasm)
   Genes: cluster_14760

8. S-methyl-5-thioadenosine phosphorylase (r1122), EC 2.4.2.1
   adenine + D-ribose 1-phosphate ⇌ adenosine + phosphate  (cytoplasm)
   Genes: cluster_3317

9. Adenosine deaminase (r1115), EC 3.5.4.4
   adenosine + H2O → inosine + NH3  (cytoplasm)
   Genes: cluster_10778 or cluster_11909 or cluster_2909

10. Purine nucleosidase (r1127), EC 3.2.2.1
   adenosine + H2O → adenine + D-ribose  (cytoplasm)
   Genes: cluster_7713

11. Adenosine deaminase (r1148), EC 3.5.4.2
   adenine + H2O → hypoxanthine + NH3  (cytoplasm)
   Genes: cluster_11909

12. Adenosine kinase (r1128), EC 2.7.1.20
   adenosine + ATP → ADP + AMP  (cytoplasm)
   Genes: cluster_11822

13. S-methyl-5-thioadenosine phosphorylase (r1120), EC 2.4.2.1
   deoxyguanosine + phosphate ⇌ 2-deoxyribose 1-phosphate + guanine  (cytoplasm)
   Genes: cluster_3317

14. S-methyl-5-thioadenosine phosphorylase (r1124), EC 2.4.2.1
   guanosine + phosphate ⇌ guanine + D-ribose 1-phosphate  (cytoplasm)
   Genes: cluster_3317

15. Xanthine-guanine phosphoribosyltransferase (r1152), EC 2.4.2.8
   guanine + 5-phospho-alpha-D-ribose 1-diphosphate → GMP + diphosphate  (cytoplasm)
   Genes: cluster_14428

16. 5-nucleotidase (r1161), EC 3.1.3.5
   GMP + H2O → guanosine + phosphate  (cytoplasm)
   Genes: cluster_847

17. Purine nucleosidase (r1126), EC 3.2.2.1
   guanosine + H2O → guanine + D-ribose  (cytoplasm)
   Genes: cluster_7713

18. Adenosine kinase (r1150), EC 2.7.1.73
   ATP + guanosine → ADP + GMP  (cytoplasm)
   Genes: cluster_11822

19. S-methyl-5-thioadenosine phosphorylase (r1123), EC 2.4.2.1
   D-ribose 1-phosphate + xanthine ⇌ phosphate + xanthosine  (cytoplasm)
   Genes: cluster_3317

20. Xanthine-guanine phosphoribosyltransferase (r1125), EC 2.4.2.22
   5-phospho-alpha-D-ribose 1-diphosphate + xanthine → diphosphate + xanthosine 5'-phosphate  (cytoplasm)
   Genes: cluster_14428

21. 5-nucleotidase (r1163), EC 3.1.3.5
   xanthosine 5'-phosphate + H2O → phosphate + xanthosine  (cytoplasm)
   Genes: cluster_847

22. Adenylate kinase (r1129), EC 2.7.4.3
   AMP + ATP ⇌ 2 ADP  (cytoplasm)
   Genes: cluster_14819 or cluster_15188

23. Adenylate kinase (r1130), EC 2.7.4.3
   AMP + GTP ⇌ ADP + GDP  (cytoplasm)
   Genes: cluster_14819

24. Adenylate kinase (r1132), EC 2.7.4.3
   AMP + ATP ⇌ 2 ADP  (mitochondrion)
   Genes: cluster_15188

25. Adenylate kinase (r1133), EC 2.7.4.3
   AMP + GTP ⇌ ADP + GDP  (mitochondrion)
   Genes: cluster_15188

26. Adenylate kinase (r1134), EC 2.7.4.3
   AMP + ITP ⇌ ADP + IDP  (mitochondrion)
   Genes: cluster_15188

27. Nucleoside diphosphate kinase (r1135), EC 2.7.4.6
   ATP + UDP ⇌ ADP + UTP  (cytoplasm)
   Genes: cluster_17905

28. Ribonucleoside-triphosphate reductase (r1172), EC 1.17.4.2
   thioredoxin dithiol + UTP → dUTP + thioredoxin disulfide  (cytoplasm)
   Genes: cluster_10561

29. Nucleoside diphosphate kinase (r1138), EC 2.7.4.6
   ATP + dUDP ⇌ ADP + dUTP  (cytoplasm)
   Genes: cluster_17905

30. Nucleoside diphosphate kinase (r1142), EC 2.7.4.6
   ATP + GDP ⇌ ADP + GTP  (cytoplasm)
   Genes: cluster_17905

31. Adenylate kinase (r1144), EC 2.7.4.11
   ATP + dAMP ⇌ ADP + dADP  (cytoplasm)
   Genes: cluster_14819 or cluster_15188

32. Nucleoside diphosphate kinase (r1141), EC 2.7.4.6
   ATP + dADP ⇌ ADP + dATP  (cytoplasm)
   Genes: cluster_17905

33. Pyrimidine-5-nucleotide nucleosidase (r1153), EC 3.2.2.10
   CMP + H2O → cytosine + D-ribose 5-phosphate  (cytoplasm)

34. 5-nucleotidase (r1154), EC 3.1.3.5
   dUMP + H2O → deoxyuridine + phosphate  (cytoplasm)
   Genes: cluster_847

35. 5-nucleotidase (r1155), EC 3.1.3.5
   dTMP + H2O → thymidine + phosphate  (cytoplasm)
   Genes: cluster_847

36. 5-nucleotidase (r1156), EC 3.1.3.5
   dAMP + H2O → deoxyadenosine + phosphate  (cytoplasm)
   Genes: cluster_847

37. 5-nucleotidase (r1157), EC 3.1.3.5
   dGMP + H2O → deoxyguanosine + phosphate  (cytoplasm)
   Genes: cluster_847

38. 5-nucleotidase (r1158), EC 3.1.3.5
   dCMP + H2O → deoxycytidine + phosphate  (cytoplasm)
   Genes: cluster_847

39. 5-nucleotidase (r1159), EC 3.1.3.5
   CMP + H2O → cytidine + phosphate  (cytoplasm)
   Genes: cluster_847

40. 5-nucleotidase (r1160), EC 3.1.3.5
   AMP + H2O → adenosine + phosphate  (cytoplasm)
   Genes: cluster_847

41. Ribonucleoside-diphosphate reductase (r1165), EC 1.17.4.1
   ADP + thioredoxin dithiol → dADP + thioredoxin disulfide  (cytoplasm)
   Genes: cluster_3126

42. Ribonucleoside-diphosphate reductase (r1166), EC 1.17.4.1
   GDP + thioredoxin dithiol → dGDP + thioredoxin disulfide  (cytoplasm)
   Genes: cluster_3126

43. Nucleoside diphosphate kinase (r1137), EC 2.7.4.6
   ATP + dGDP ⇌ ADP + dGTP  (cytoplasm)
   Genes: cluster_17905

44. Ribonucleoside-diphosphate reductase (r1168), EC 1.17.4.1
   thioredoxin dithiol + UDP → dUDP + thioredoxin disulfide  (cytoplasm)
   Genes: cluster_3126

45. Ribonucleoside-triphosphate reductase (r1169), EC 1.17.4.2
   ATP + thioredoxin dithiol → dATP + thioredoxin disulfide  (cytoplasm)
   Genes: cluster_10561

46. Ribonucleoside-triphosphate reductase (r1170), EC 1.17.4.2
   GTP + thioredoxin dithiol → dGTP + thioredoxin disulfide  (cytoplasm)
   Genes: cluster_10561

47. Nucleoside diphosphatase (r1173), EC 3.6.1.6
   H2O + UDP → phosphate + UMP  (cytoplasm)
   Genes: cluster_4462 or cluster_6798

48. 5-nucleotidase (r1164), EC 3.1.3.5
   UMP + H2O → phosphate + uridine  (cytoplasm)
   Genes: cluster_847

49. Nucleoside diphosphatase (r1175), EC 3.6.1.6
   GDP + H2O → GMP + phosphate  (cytoplasm)
   Genes: cluster_4462 or cluster_6798

50. Thymidylate kinase (r1177), EC 2.7.4.9
   ATP + dTMP ⇌ ADP + dTDP  (cytoplasm)
   Genes: cluster_15783

51. Nucleoside diphosphate kinase (r1140), EC 2.7.4.6
   ATP + dTDP ⇌ ADP + dTTP  (cytoplasm)
   Genes: cluster_17905

52. Uridylate kinase (r1178), EC 2.7.4.14
   ATP + dCMP ⇌ ADP + dCDP  (cytoplasm)
   Genes: cluster_15353

53. Nucleoside diphosphate kinase (r1139), EC 2.7.4.6
   ATP + dCDP ⇌ ADP + dCTP  (cytoplasm)
   Genes: cluster_17905

54. Uridylate kinase (r1179), EC 2.7.4.14
   ATP + CMP ⇌ ADP + CDP  (cytoplasm)
   Genes: cluster_15353

55. Nucleoside diphosphate kinase (r1136), EC 2.7.4.6
   ATP + CDP ⇌ ADP + CTP  (cytoplasm)
   Genes: cluster_17905

56. Ribonucleoside-triphosphate reductase (r1171), EC 1.17.4.2
   CTP + thioredoxin dithiol → dCTP + thioredoxin disulfide  (cytoplasm)
   Genes: cluster_10561

57. Ribonucleoside-diphosphate reductase (r1167), EC 1.17.4.1
   CDP + thioredoxin dithiol → dCDP + thioredoxin disulfide  (cytoplasm)
   Genes: cluster_3126

58. Adenylate kinase (r1131), EC 2.7.4.3
   AMP + ITP ⇌ ADP + IDP  (cytoplasm)
   Genes: cluster_14819

59. Nucleoside diphosphate kinase (r1143), EC 2.7.4.6
   ATP + IDP ⇌ ADP + ITP  (cytoplasm)
   Genes: cluster_17905